Peptidoglycan biosynthesis in Gemmatimonas phototrophica

Class: Cell wall biogenesis. Proteins placed by automatic annotation (unreviewed entries).

Member: D-alanine--D-alanine ligase (EC 6.3.2.4). Genes: ddl (GEMMAAP_19465, A0A143BMT3)
  2 D-alanine + ATP = D-alanyl-D-alanine + ADP + phosphate + H(+) [RHEA:11224]
Member: UDP-N-acetylmuramate dehydrogenase (EC 1.3.1.98). Genes: murB (GEMMAAP_01000, A0A143BH26)
  UDP-N-acetyl-alpha-D-muramate + NADP(+) = UDP-N-acetyl-3-O-(1-carboxyvinyl)-alpha-D-glucosamine + NADPH + H(+) [RHEA:12248]
Member: glutamate racemase (EC 5.1.1.3). Genes: murI (GEMMAAP_08495, A0A143BIJ8)
  L-glutamate = D-glutamate [RHEA:12813]
Member: UDP-N-acetylmuramoyl-L-alanine--D-glutamate ligase (EC 6.3.2.9). Genes: murD (GEMMAAP_07765, A0A143BJP8)
  UDP-N-acetyl-alpha-D-muramoyl-L-alanine + D-glutamate + ATP = UDP-N-acetyl-alpha-D-muramoyl-L-alanyl-D-glutamate + ADP + phosphate + H(+) [RHEA:16429]
Member: UDP-N-acetylglucosamine 1-carboxyvinyltransferase (EC 2.5.1.7). Genes: murA (GEMMAAP_08425, A0A143BII4)
  phosphoenolpyruvate + UDP-N-acetyl-alpha-D-glucosamine = UDP-N-acetyl-3-O-(1-carboxyvinyl)-alpha-D-glucosamine + phosphate [RHEA:18681]
Member: UDP-N-acetylmuramate--L-alanine ligase (EC 6.3.2.8). Genes: murC (GEMMAAP_07780, A0A143BQD6)
  UDP-N-acetyl-alpha-D-muramate + L-alanine + ATP = UDP-N-acetyl-alpha-D-muramoyl-L-alanine + ADP + phosphate + H(+) [RHEA:23372]
Member: UDP-N-acetylmuramoyl-L-alanyl-D-glutamate--2,6-diaminopimelate ligase (EC 6.3.2.13). Genes: murE (GEMMAAP_07750, A0A145Q2N1)
  UDP-N-acetyl-alpha-D-muramoyl-L-alanyl-D-glutamate + meso-2,6-diaminopimelate + ATP = UDP-N-acetyl-alpha-D-muramoyl-L-alanyl-gamma-D-glutamyl-meso-2,6-diaminopimelate + ADP + phosphate + H(+) [RHEA:23676]
Member: peptidoglycan glycosyltransferase (EC 2.4.99.28). Genes: mtgA (GEMMAAP_10885, A0A143BKP6)
  [GlcNAc-(1->4)-Mur2Ac(oyl-L-Ala-gamma-D-Glu-L-Lys-D-Ala-D-Ala)](n)-di-trans,octa-cis-undecaprenyl diphosphate + beta-D-GlcNAc-(1->4)-Mur2Ac(oyl-L-Ala-gamma-D-Glu-L-Lys-D-Ala-D-Ala)-di-trans,octa-cis-undecaprenyl diphosphate = [GlcNAc-(1->4)-Mur2Ac(oyl-L-Ala-gamma-D-Glu-L-Lys-D-Ala-D-Ala)](n+1)-di-trans,octa-cis-undecaprenyl diphosphate + di-trans,octa-cis-undecaprenyl diphosphate + H(+) [RHEA:23708]
Member: UDP-N-acetylmuramoyl-tripeptide--D-alanyl-D-alanine ligase (EC 6.3.2.10). Genes: murF (GEMMAAP_07755, A0A145Q2P2)
  D-alanyl-D-alanine + UDP-N-acetyl-alpha-D-muramoyl-L-alanyl-gamma-D-glutamyl-meso-2,6-diaminopimelate + ATP = UDP-N-acetyl-alpha-D-muramoyl-L-alanyl-gamma-D-glutamyl-meso-2,6-diaminopimeloyl-D-alanyl-D-alanine + ADP + phosphate + H(+) [RHEA:28374]
Member: phospho-N-acetylmuramoyl-pentapeptide-transferase (EC 2.7.8.13). Genes: mraY (GEMMAAP_07760, A0A143BJU6)
  UDP-N-acetyl-alpha-D-muramoyl-L-alanyl-gamma-D-glutamyl-meso-2,6-diaminopimeloyl-D-alanyl-D-alanine + di-trans,octa-cis-undecaprenyl phosphate = di-trans,octa-cis-undecaprenyl diphospho-N-acetyl-alpha-D-muramoyl-L-alanyl-D-glutamyl-meso-2,6-diaminopimeloyl-D-alanyl-D-alanine + UMP [RHEA:28386]
Member: undecaprenyldiphospho-muramoylpentapeptide beta-N-acetylglucosaminyltransferase (EC 2.4.1.227). Genes: murG (GEMMAAP_07775, A0A143BJI9)
  di-trans,octa-cis-undecaprenyl diphospho-N-acetyl-alpha-D-muramoyl-L-alanyl-D-glutamyl-meso-2,6-diaminopimeloyl-D-alanyl-D-alanine + UDP-N-acetyl-alpha-D-glucosamine = di-trans,octa-cis-undecaprenyl diphospho-[N-acetyl-alpha-D-glucosaminyl-(1->4)]-N-acetyl-alpha-D-muramoyl-L-alanyl-D-glutamyl-meso-2,6-diaminopimeloyl-D-alanyl-D-alanine + UDP + H(+) [RHEA:31227]
Other members. Genes: GEMMAAP_18420 (A0A143BP58), GEMMAAP_12400 (A0A145Q467)
